Lipopolysaccharide biosynthesis - Rhizobium binxianense
KEGG pathway rbin00540
Organism: Rhizobium binxianense (Prokaryotes > Bacteria > Alphaproteobacteria > Rhizobium)
Projected from a reference pathway through KEGG orthologs, so not all of it need apply to this organism.
Class: Metabolism > Glycan biosynthesis and metabolism

## KDO2-lipid A biosynthesis, Raetz pathway, LpxL-LpxM type (module M00060, partly present)
1) UDP-N-acetyl-alpha-D-glucosamine => UDP-3-O-(3-hydroxytetradecanoyl)-N-acetylglucosamine. (3R)-3-Hydroxytetradecanoyl-[acyl-carrier protein] + UDP-N-acetyl-alpha-D-glucosamine <=> Acyl-carrier protein + UDP-3-O-(3-hydroxytetradecanoyl)-N-acetylglucosamine (R04567, EC 2.3.1.129). Catalysed by UDP-N-acetylglucosamine acyltransferase: lpxA (PO860_08335).
2) UDP-3-O-(3-hydroxytetradecanoyl)-N-acetylglucosamine => UDP-3-O-(3-hydroxytetradecanoyl)-D-glucosamine. UDP-3-O-(3-hydroxytetradecanoyl)-N-acetylglucosamine + H2O <=> UDP-3-O-(3-hydroxytetradecanoyl)-D-glucosamine + Acetate (R04587, EC 3.5.1.108). Catalysed by UDP-3-O-[3-hydroxymyristoyl] N-acetylglucosamine deacetylase: lpxC (PO860_13355).
3) UDP-3-O-(3-hydroxytetradecanoyl)-D-glucosamine => UDP-2,3-bis(3-hydroxytetradecanoyl)glucosamine. UDP-3-O-(3-hydroxytetradecanoyl)-D-glucosamine + (3R)-3-Hydroxytetradecanoyl-[acyl-carrier protein] <=> UDP-2,3-bis(3-hydroxytetradecanoyl)glucosamine + Acyl-carrier protein (R04550, EC 2.3.1.191). Catalysed by UDP-3-O-[3-hydroxymyristoyl] glucosamine N-acyltransferase: lpxD (PO860_08325).
4) UDP-2,3-bis(3-hydroxytetradecanoyl)glucosamine => Lipid X. UDP-2,3-bis(3-hydroxytetradecanoyl)glucosamine + H2O <=> UMP + Lipid X (R04549, EC 3.6.1.54). Catalysed by UDP-2,3-diacylglucosamine hydrolase: PO860_08340.
5) UDP-2,3-bis(3-hydroxytetradecanoyl)glucosamine + Lipid X => Lipid A disaccharide. UDP-2,3-bis(3-hydroxytetradecanoyl)glucosamine + Lipid X <=> UDP + Lipid A disaccharide (R04606, EC 2.4.1.182). Catalysed by lipid-A-disaccharide synthase: lpxB (PO860_08345).
6) Lipid A disaccharide => 2,3,2'3'-Tetrakis(3-hydroxytetradecanoyl)-D-glucosaminyl-1,6-beta-D-glucosamine 1,4'-bisphosphate. ATP + Lipid A disaccharide <=> ADP + 2,3,2'3'-Tetrakis(3-hydroxytetradecanoyl)-D-glucosaminyl-1,6-beta-D-glucosamine 1,4'-bisphosphate (R04657, EC 2.7.1.130). Catalysed by tetraacyldisaccharide 4'-kinase: lpxK (PO860_02510).
7) 2,3,2'3'-Tetrakis(3-hydroxytetradecanoyl)-D-glucosaminyl-1,6-beta-D-glucosamine 1,4'-bisphosphate => 3-Deoxy-D-manno-octulosonyl-lipid IV(A). 2,3,2'3'-Tetrakis(3-hydroxytetradecanoyl)-D-glucosaminyl-1,6-beta-D-glucosamine 1,4'-bisphosphate + CMP-3-deoxy-D-manno-octulosonate <=> 3-Deoxy-D-manno-octulosonyl-lipid IV(A) + CMP (R04658, EC 2.4.99.12). Catalysed by 3-deoxy-D-manno-octulosonic-acid transferase: waaA (PO860_02500).
8) 3-Deoxy-D-manno-octulosonyl-lipid IV(A) => KDO2-lipid IVA. 3-Deoxy-D-manno-octulosonyl-lipid IV(A) + CMP-3-deoxy-D-manno-octulosonate <=> KDO2-lipid IVA + CMP (R05074, EC 2.4.99.13). Catalysed by 3-deoxy-D-manno-octulosonic-acid transferase: waaA.
9) KDO2-lipid IVA => Lauroyl-KDO2-lipid IV(A). Dodecanoyl-[acyl-carrier protein] + KDO2-lipid IVA <=> Lauroyl-KDO2-lipid IV(A) + Acyl-carrier protein (R05146, EC 2.3.1.241). Catalysed by Kdo2-lipid IVA lauroyltransferase/acyltransferase: PO860_10865.
10) Lauroyl-KDO2-lipid IV(A) => KDO2-lipid A. Reaction R05075. No gene is listed for this step.

## Further reactions
* Lipid IVB => Deacyl-lipid IVB. Lipid IVB + H2O <=> Deacyl-lipid IVB + (R)-3-Hydroxymyristic acid (R12198, EC 3.1.1.-). Catalysed by lipid A 3-O-deacylase: PO860_09880.
* 2,3,2'3'-Tetrakis(3-hydroxytetradecanoyl)-D-glucosaminyl-1,6-beta-D-glucosamine 1,4'-bisphosphate => Deacyl-lipid IVA. 2,3,2'3'-Tetrakis(3-hydroxytetradecanoyl)-D-glucosaminyl-1,6-beta-D-glucosamine 1,4'-bisphosphate + H2O <=> Deacyl-lipid IVA + (R)-3-Hydroxymyristic acid (R12199, EC 3.1.1.-). Catalysed by lipid A 3-O-deacylase: PO860_09880.
* Octadecanoyl-[acyl-carrier protein] + H. pylori KDO2-lipid IVA <=> Stearoyl-KDO2-lipid IVA + Acyl-carrier protein (R12193, EC 2.3.1.-). Catalysed by Kdo2-lipid IVA lauroyltransferase/acyltransferase: PO860_10865.
* 3-Deoxy-D-manno-octulosonyl-lipid IV(A) + CMP-3-deoxy-D-manno-octulosonate <=> Di[3-deoxy-D-manno-octulosonyl]-lipid IV(A) + CMP (R06285, EC 2.4.99.13). Catalysed by 3-deoxy-D-manno-octulosonic-acid transferase: waaA.
